Organism: Homo sapiens
Evidence: text mining, prediction, high-throughput screens or automatic expansion of pathway diagrams; not curated as such by hand

Text-mined or predicted regulation:
1. Transcription factors without a cited paper, each regulates transcription of [this gene product]: AR, CEBPA, CTCF, ETS1, GATA2, GATA3, STAT1 [PAZAR, DoRothEA confidence D]; BDP1, EP300, GTF2B, HSF1, IRF3, POLR3A, TBP [ENCODE-proximal]; FOS [ENCODE-proximal, PAZAR, DoRothEA confidence D]; RFX5 [ReMap, DoRothEA confidence D]

Target: ILF2
Identifier: Q12905
Protein name: Interleukin enhancer-binding factor 2